Pathway: Steroid degradation - Vibrio rotiferianus
KEGG pathway vro00984
Organism: Vibrio rotiferianus (Prokaryotes > Bacteria > other Gammaproteobacteria > Vibrio)
Derived from the reference map by orthology, which does not show that the pathway is active here.
Class: Metabolism > Xenobiotics biodegradation and metabolism

Reactions
3-[(3aS,4S,5R,7aS)-5-Hydroxy-7a-methyl-1-oxooctahydro-1H-inden-4-yl]-3-oxopropanoyl-CoA => Acetyl-CoA + (3aS,4S,5R,7aS)-5-Hydroxy-7a-methyl-1-oxooctahydro-1H-indene-4-carboxyl-CoA. 3-[(3aS,4S,5R,7aS)-5-Hydroxy-7a-methyl-1-oxooctahydro-1H-inden-4-yl]-3-oxopropanoyl-CoA + CoA <=> (3aS,4S,5R,7aS)-5-Hydroxy-7a-methyl-1-oxooctahydro-1H-indene-4-carboxyl-CoA + Acetyl-CoA (R13479, EC 2.3.1.16). Catalysed by acetyl-CoA acyltransferase: BSZ04_12475, fadA (BSZ04_23155).
9-Carboxy-6-methyl-3,7-dioxononanoyl-CoA => Acetyl-CoA + 7-Carboxy-4-methyl-5-oxoheptanoyl-CoA. 9-Carboxy-6-methyl-3,7-dioxononanoyl-CoA + CoA <=> 7-Carboxy-4-methyl-5-oxoheptanoyl-CoA + Acetyl-CoA (R13483, EC 2.3.1.16). Catalysed by acetyl-CoA acyltransferase: BSZ04_12475, fadA.
3,24-Dioxocholest-4-en-26-oyl-CoA => Propanoyl-CoA + 3-Oxochol-4-en-24-oyl-CoA. 3,24-Dioxocholest-4-en-26-oyl-CoA + CoA <=> 3-Oxochol-4-en-24-oyl-CoA + Propanoyl-CoA (R13467, EC 2.3.1.16). Catalysed by acetyl-CoA acyltransferase: BSZ04_12475, fadA.
3,22-Dioxochol-4-en-24-oyl-CoA => Acetyl-CoA + 3-Oxopregnene-20-carboxyl-CoA. 3,22-Dioxochol-4-en-24-oyl-CoA + CoA <=> 3-Oxopregnene-20-carboxyl-CoA + Acetyl-CoA (R13471, EC 2.3.1.16). Catalysed by acetyl-CoA acyltransferase: BSZ04_12475, fadA.
